Organism: Medicago truncatula
Source: MtruncatulaCyc table of 20230103 (computationally predicted pathway/genome database)

Reaction steps:
1. a [glycerolipid]-linoleate + 2 ferrocytochrome b5 + dioxygen + 2 H+ => a [glycerolipid]-vernolate + 2 ferricytochrome b5 + H2O (EC 1.14.18)
   enzyme: linoleate 12-epoxygenase, encoded by MtrunA17_Chr1g0198191, MtrunA17_Chr2g0280001, MtrunA17_Chr2g0280011, MtrunA17_Chr2g0280041, MtrunA17_Chr2g0280061, MtrunA17_Chr2g0280071, MtrunA17_Chr2g0280084, MtrunA17_Chr2g0280087, MtrunA17_Chr2g0280121, MtrunA17_Chr4g0074581, MtrunA17_Chr5g0409051, MtrunA17_Chr5g0413911, MtrunA17_Chr8g0387101

Genes (13): MtrunA17_Chr1g0198191, MtrunA17_Chr2g0280001, MtrunA17_Chr2g0280011, MtrunA17_Chr2g0280041, MtrunA17_Chr2g0280061, MtrunA17_Chr2g0280071, MtrunA17_Chr2g0280084, MtrunA17_Chr2g0280087, MtrunA17_Chr2g0280121, MtrunA17_Chr4g0074581, MtrunA17_Chr5g0409051, MtrunA17_Chr5g0413911, MtrunA17_Chr8g0387101

Pathway name: vernolate biosynthesis I

Identifier: PWY-6014
Synonyms: vernolic acid biosynthesis I
Pathway class: Vernolate Biosynthesis
Linked pathways: a [glycerolipid]-linoleate -> linoleate biosynthesis I (plants)
Evidence in the reference record: computational

Summary (from the reference record of this pathway):
Vernolic acid is an unusual fatty acid containing an epoxy bond. It was found in high concentration in seed oils of the Vernonia sp, Crepis palaestina as well as Euphorbia lagascae (from 60 up to 75%). Epoxy fatty acids are widely used as plastisizers. Divergent classes of enzymes have been reported to catalyze the synthesis of vernolic acid from linoleic acid. In developing seeds of Euphorbia lagascae, the epoxidation reaction can be catalyzed by a cytochrome P450 which acts on linoleic acid bound to phosphatidylcholine [PMID 8489257] as well as on free linoleic acids [PMID 8267615]. A peroxygenase was also reported in this plant to epoxidize free linoleic acid to vernolic acid [PMID 8267615]. In contrast, in Crepis palaestina, a fatty acid desaturase-like enzyme is involved [PMID 9572738].
